A KEGG organism pathway
Organism: Flavobacterium dauae (Prokaryotes > Bacteria > Bacteroidota > Flavobacterium)
Genes are placed on KEGG's reference pathway by orthology. The organism may not use every step.

[Reactions]
  alpha-Aminopropiononitrile => Alanine. alpha-Aminopropiononitrile + 2 H2O <=> Alanine + Ammonia (R03542, EC 3.5.5.1). Catalysed by nitrilase: NU10_03205.
  gamma-Amino-gamma-cyanobutanoate => Glutamate. gamma-Amino-gamma-cyanobutanoate + 2 H2O <=> Glutamate + Ammonia (R01887, EC 3.5.5.1). Catalysed by nitrilase: NU10_03205.
  L-Asparagine => L-Aspartate. L-Asparagine + H2O <=> L-Aspartate + Ammonia (R00485, EC 3.5.1.1). Catalysed by L-asparaginase: NU10_13195.
  Glycine <=> L-Serine. 5,10-Methylenetetrahydrofolate + Glycine + H2O <=> Tetrahydrofolate + L-Serine (R00945, EC 2.1.2.1). Catalysed by glycine hydroxymethyltransferase: glyA (NU10_06190).

The pathway described above: Cyanoamino acid metabolism - Flavobacterium dauae
KEGG pathway fda00460
Class: Metabolism > Metabolism of other amino acids
